Carnitine metabolism in Primorskyibacter sedentarius

Class: Amine and polyamine metabolism. Proteins placed by automatic annotation (unreviewed entries).

Member: carnitine 3-dehydrogenase (EC 1.1.1.108). Genes: EDD52_10396 (A0A4R3JL73)
  carnitine + NAD(+) = 3-dehydrocarnitine + NADH + H(+) [RHEA:19265]
